# Glycerophospholipid metabolism - Aeromonas encheleia
KEGG pathway ael00564
Organism: Aeromonas encheleia (Prokaryotes > Bacteria > other Gammaproteobacteria > Aeromonas)
Projected from a reference pathway through KEGG orthologs, so not all of it need apply to this organism.
Class: Metabolism > Lipid metabolism

## Reactions
sn-Glycerol 3-phosphate <=> Glycerone phosphate. sn-Glycerol 3-phosphate + NAD+ <=> Glycerone phosphate + NADH + H+ (R00842, EC 1.1.1.94). Catalysed by glycerol-3-phosphate dehydrogenase (NAD(P)+): gpsA (NCTC12917_04037).
sn-Glycerol 3-phosphate <=> Glycerone phosphate. sn-Glycerol 3-phosphate + NADP+ <=> Glycerone phosphate + NADPH + H+ (R00844, EC 1.1.1.94). Catalysed by glycerol-3-phosphate dehydrogenase (NAD(P)+): gpsA.
sn-Glycerol 3-phosphate <=> Glycerone phosphate. sn-Glycerol 3-phosphate + FAD <=> Glycerone phosphate + FADH2 (R00848, EC 1.1.5.3). Catalysed by glycerol-3-phosphate dehydrogenase: glpD (NCTC12917_01506); glycerol-3-phosphate dehydrogenase subunit B: glpB (NCTC12917_02302); glycerol-3-phosphate dehydrogenase subunit C: glpC (NCTC12917_02303).

## Other genes on the map
glpA (NCTC12917_02301): sn-glycerol-3-phosphate dehydrogenase subunit

## Modules complete in this genome
Phosphatidylethanolamine (PE) biosynthesis, PA => PS => PE (M00093)
